dopamine beta-hydroxylase deficiency pathway
Sus scrofa, Rat Genome Database Pathway Ontology annotations

A condition resulting from alterations in the pathways of norepinephrine and epinephrine biosynthesis due to defects in the dopamine beta-hydroxylase gene (DBH). DBH catalyzes the conversion of dopamine to norepinephrine, in turn the precursor to epinephrine.

Identifier: PW:0002208
Synonyms: dopamine beta hydroxylase deficiency pathway
Parent terms: is a autonomic nervous system disease pathway
Evidence codes: ISO sequence orthology

Genes annotated directly: ISO from SMPDB (17):
ALDH3A1, AOC1, COMT, DBH, DCT, DDC, FAH, GOT1, GSTZ1, HAAO, HGD, HPD, MAOA, MIF, PNMT, TAT, TYR
